Organism: Metabacillus sediminilitoris. Proteins placed by automatic annotation (unreviewed entries).

Member: fructose-bisphosphatase (EC 3.1.3.11). Genes: fbp (E6W99_02255, A0A4S4C5P2)
  beta-D-fructose 1,6-bisphosphate + H2O = beta-D-fructose 6-phosphate + phosphate [RHEA:11064]
Member: glucose-6-phosphate isomerase (EC 5.3.1.9). Genes: pgi (E6W99_03150, A0A4S4C3V3), pgi (E6W99_07910, A0A4V3WFP3)
  alpha-D-glucose 6-phosphate = beta-D-fructose 6-phosphate [RHEA:11816]
Member: triose-phosphate isomerase (EC 5.3.1.1). Genes: tpiA (E6W99_24975, A0A4S4BJ57)
  D-glyceraldehyde 3-phosphate = dihydroxyacetone phosphate [RHEA:18585]
Member: phosphoenolpyruvate carboxykinase (ATP) (EC 4.1.1.49). Genes: pckA (E6W99_19760, A0A4S4BW08), pckA (E6W99_05200, A0A4S4C2W1)
  oxaloacetate + ATP = phosphoenolpyruvate + ADP + CO2 [RHEA:18617]
Member: L-serine ammonia-lyase (EC 4.3.1.17). Genes: sdaAB (E6W99_19290, A0A4V3WES9)
  L-serine = pyruvate + NH4(+) [RHEA:19169]

Pathway: gluconeogenesis (carbohydrate biosynthesis) in Metabacillus sediminilitoris.
